Teichoic acid biosynthesis - Qipengyuania psychrotolerans
KEGG pathway qps00552
Organism: Qipengyuania psychrotolerans (Prokaryotes > Bacteria > Alphaproteobacteria > Qipengyuania)
Derived from the reference map by orthology, which does not show that the pathway is active here.
Class: Metabolism > Glycan biosynthesis and metabolism

## Reactions
* di-trans,poly-cis-Undecaprenyl diphosphate => di-trans,poly-cis-Undecaprenyl phosphate. di-trans,poly-cis-Undecaprenyl diphosphate + H2O <=> di-trans,poly-cis-Undecaprenyl phosphate + Orthophosphate (R05627, EC 3.6.1.27). Catalysed by undecaprenyl-diphosphatase: K3166_11250.
